Carbohydrate-active enzymes of one genome, by CAZy family (locus or protein name [GenBank protein]).
Glycoside Hydrolases (GH) in 48 proteins; GlycosylTransferases (GT) in 48 proteins; Polysaccharide Lyases (PL) in 1 proteins; Carbohydrate Esterases (CE) in 3 proteins; Auxiliary Activitys (AA) in 2 proteins; Carbohydrate-Binding Modules (CBM) in 13 proteins

GH1
  SSARUM_000479 [WGZ63410.1]
  SSARUM_000088 (AscB) [WGZ63055.1]
  SSARUM_002413 [WGZ65221.1]
  SSARUM_000764 [WGZ63683.1]
GH2
  SSARUM_001905 (EbgA) [WGZ64741.1]
  SSARUM_003095 [WGZ61374.1]
GH3
  SSARUM_002194 [WGZ65014.1]
  SSARUM_001853 (NagZ) [WGZ64696.1]
  SSARUM_001293 (BglX) [WGZ64170.1]
GH4
  SSARUM_004452 [WGZ62639.1]
  SSARUM_001942 [WGZ64777.1]
GH8
  SSARUM_000111 (BcsZ) [WGZ63076.1]
GH13
  SSARUM_000429 (TreC) [WGZ63364.1]
  SSARUM_000017 [WGZ62991.1]
  SSARUM_001320 (AmyA) [WGZ64195.1]
GH18
  SSARUM_002653 [WGZ60955.1]
  SSARUM_000098 [WGZ63063.1]
GH18+CBM12
  SSARUM_001133 [WGZ64020.1]
GH18+CBM5
  SSARUM_003464 [WGZ61713.1]
GH20
  SSARUM_001142 [WGZ64029.1]
  SSARUM_000433 [WGZ63368.1]
GH23
  SSARUM_004078 [WGZ62284.1]
  SSARUM_003638 (MltF) [WGZ65346.1]
  SSARUM_000608 (SltY) [WGZ63533.1]
  SSARUM_002055 [WGZ64885.1]
  SSARUM_004038 (MltC) [WGZ62251.1]
GH23+CBM50+CBM50
  SSARUM_000809 (MltD) [WGZ63718.1]
GH24
  SSARUM_000789 [WGZ63704.1]
  SSARUM_004142 [WGZ62345.1]
GH31
  SSARUM_003589 [WGZ61833.1]
GH32
  SSARUM_002009 [WGZ64841.1]
  SSARUM_004069 [WGZ65367.1]
GH39
  SSARUM_001529 [WGZ64391.1]
GH63
  SSARUM_001902 (YgjK) [WGZ64738.1]
GH73
  SSARUM_002863 (FlgJ) [WGZ61158.1]
GH75
  SSARUM_003868 [WGZ62094.1]
GH77
  SSARUM_004494 (MalQ) [WGZ62680.1]
GH102
  SSARUM_003794 (MltA) [WGZ62026.1]
GH103
  SSARUM_002680 [WGZ65310.1]
  SSARUM_003379 (MltB) [WGZ61640.1]
GH186
  SSARUM_001797 (MdoG) [WGZ64642.1]
GHnc
  SSARUM_002965 [WGZ61253.1]
  SSARUM_004887 [WGZ65429.1]
  SSARUM_001838 (MltG) [WGZ64681.1]
GT1
  SSARUM_000639 [WGZ65239.1]
GT2
  SSARUM_002078 (ArnC) [WGZ64906.1]
  SSARUM_002737 [WGZ61034.1]
  SSARUM_004690 [WGZ62861.1]
  SSARUM_002799 [WGZ61095.1]
  SSARUM_001798 (MdoH) [WGZ64643.1]
  SSARUM_001543 [WGZ64404.1]
  SSARUM_004698 [WGZ62869.1]
  SSARUM_001544 (fragment) [WGZ64405.1]
  SSARUM_003382 (PgaC) [WGZ61643.1]
  SSARUM_000109 (BcsA) [WGZ63074.1]
  SSARUM_002797 [WGZ61093.1]
GT4
  SSARUM_001522 [WGZ64384.1]
  SSARUM_001542 [WGZ64403.1]
  SSARUM_004688 [WGZ62859.1]
  SSARUM_001524 [WGZ64386.1]
  SSARUM_004695 [WGZ62866.1]
  SSARUM_004694 [WGZ62865.1]
  SSARUM_002798 [WGZ61094.1]
  SSARUM_001525 [WGZ64387.1]
GT5
  SSARUM_004510 (GlgA) [WGZ62695.1]
GT9
  SSARUM_004696 [WGZ62867.1]
  SSARUM_004691 [WGZ62862.1]
  SSARUM_003075 [WGZ61356.1]
  SSARUM_004686 (RfaF) [WGZ62857.1]
  SSARUM_004687 (RfaC) [WGZ62858.1]
  SSARUM_004693 (RfaQ) [WGZ62864.1]
GT19
  SSARUM_003759 (LpxB) [WGZ61992.1]
GT20
  SSARUM_000499 (fragment) [WGZ63430.1]
GT26
  SSARUM_000133 (RffM) [WGZ63098.1]
GT28
  SSARUM_000690 (MurG) [WGZ63612.1]
GT30
  SSARUM_004697 (WaaA) [WGZ62868.1]
GT35
  SSARUM_004495 (MalP) [WGZ62681.1]
  SSARUM_004509 (GlgP) [WGZ62694.1]
GT44
  SSARUM_002244 (fragment) [WGZ65059.1]
GT51
  SSARUM_004472 (MrcA) [WGZ62658.1]
  SSARUM_003980 (MrcB) [WGZ62196.1]
  SSARUM_004204 (MtgA) [WGZ62405.1]
  SSARUM_003779 (PbpC) [WGZ62011.1]
GT56
  SSARUM_000131 [WGZ63096.1]
GT73
  SSARUM_003077 [WGZ61358.1]
GT83
  SSARUM_002081 (ArnT) [WGZ64908.1]
GT119
  SSARUM_001103 (MrdB) [WGZ63997.1]
  SSARUM_000689 (FtsW) [WGZ63611.1]
GT120
  SSARUM_000132 (WzyE) [WGZ63097.1]
GT121
  SSARUM_004689 [WGZ62860.1]
  SSARUM_003076 [WGZ61357.1]
  SSARUM_004267 [WGZ62467.1]
PL1
  SSARUM_004845 [WGZ65471.1]
CE4+GH153
  SSARUM_003383 (PgaB) [WGZ61644.1]
CE9
  SSARUM_001136 (NagA) [WGZ64023.1]
CE11
  SSARUM_000696 (LpxC) [WGZ63618.1]
AA10
  SSARUM_003466 [WGZ61715.1]
AA10+CBM73
  SSARUM_001016 (GbpA) [WGZ63915.1]
CBM5
  SSARUM_003470 [WGZ61719.1]
CBM34+GH13
  SSARUM_000944 (MalZ) [WGZ63847.1]
CBM48+GH13
  SSARUM_004512 (GlgX) [WGZ62697.1]
  SSARUM_004513 (GlgB) [WGZ62698.1]
CBM50
  SSARUM_003866 (ActS) [WGZ62092.1]
  SSARUM_002768 (LysM) [WGZ61065.1]
  SSARUM_000753 (NlpD) [WGZ63672.1]
  SSARUM_002699 (MepM) [WGZ60999.1]
CBM50+CBM50
  SSARUM_000321 (AmiB) [WGZ63261.1]

This is Serratia sarumanii K-M0706.